Organism: Pseudoselenomonas caprae. Proteins placed by automatic annotation (unreviewed entries).

Sub-pathway: lipid IV(A) from (3R)-3-hydroxytetradecanoyl-[acyl-carrier-protein] and UDP-N-acetyl-alpha-D-glucosamine
Step 1 of 6: acyl-[acyl-carrier-protein]--UDP-N-acetylglucosamine O-acyltransferase (EC 2.3.1.129). Genes: lpxA (FZ041_00105, A0A5D6WQV9)
  a (3R)-hydroxyacyl-[ACP] + UDP-N-acetyl-alpha-D-glucosamine = a UDP-3-O-[(3R)-3-hydroxyacyl]-N-acetyl-alpha-D-glucosamine + holo-[ACP] [RHEA:67812]
Step 2 of 6: UDP-3-O-acyl-N-acetylglucosamine deacetylase (EC 3.5.1.108). Genes: lpxC (FZ041_00095, A0A5D6WUW2)
  a UDP-3-O-[(3R)-3-hydroxyacyl]-N-acetyl-alpha-D-glucosamine + H2O = a UDP-3-O-[(3R)-3-hydroxyacyl]-alpha-D-glucosamine + acetate [RHEA:67816]
Step 6 of 6: tetraacyldisaccharide 4'-kinase (EC 2.7.1.130). Genes: lpxK (FZ041_00125, A0A5D6WUL9)
  a lipid A disaccharide + ATP = a lipid IVA + ADP + H(+) [RHEA:67840]

Pathway: lipid IV(A) biosynthesis (glycolipid biosynthesis) in Pseudoselenomonas caprae.
